Organism: Avicennia marina
Source: MapMan bin assignment (PLAZA 5.0)

Component alpha (1):
MSTRG.20415

Component beta (1):
MSTRG.965

MapMan bin: Cytoskeleton organisation > microfilament network > actin polymerisation > actin capping protein heterodimer
Identifier: 20.2.2.7
Parent bin: Cytoskeleton organisation > microfilament network > actin polymerisation
Child terms with annotated genes: Cytoskeleton organisation > microfilament network > actin polymerisation > actin capping protein heterodimer > component alpha (1); Cytoskeleton organisation > microfilament network > actin polymerisation > actin capping protein heterodimer > component beta (1)
